16bestgem Heterosigma akashiwo: isoprene biosynthesis II (engineered)
Organism: Heterosigma akashiwo
5 reactions and 20 genes.

- 2 acetyl-CoA ⇌ acetoacetyl-CoA + CoA in the cytosol. acetyl-CoA C-acetyltransferase, encoded by (H_akashiwo_Contig162_19_1) or (H_akashiwo_Contig1429_4_1 and H_akashiwo_Contig1429_3_1) or (H_akashiwo_Contig3050_1_1) or (H_akashiwo_Contig134_2_1 and H_akashiwo_Contig1509_2_2) or (H_akashiwo_Contig199_9_1 and H_akashiwo_Contig134_11_1) or (H_akashiwo_Contig844_1_1 and H_akashiwo_Contig1429_4_1 and H_akashiwo_Contig1429_3_1) or (H_akashiwo_Contig9_91_1 and H_akashiwo_Contig1436_4_1) or (H_akashiwo_Contig1509_2_1) or (H_akashiwo_Contig1599_4_1 and H_akashiwo_Contig1550_3_1).
- acetoacetyl-CoA + H2O + acetyl-CoA ⇌ H+ + CoA + (S)-3-hydroxy-3-methylglutaryl-CoA in the cytosol. (S)-3-Hydroxy-3-methylglutaryl-CoA acetoacetyl-CoA-lyase, encoded by H_akashiwo_Contig452_17_1.
- (R)-mevalonate diphosphate + ATP → 3-methylbut-3-en-1-yl diphosphate + CO2 + ADP + phosphate in the cytosol. ATP:(R)-5-diphosphomevalonate carboxy-lyase (dehydrating), encoded by H_akashiwo_Contig3492_1_1.
- 3-methylbut-3-en-1-yl diphosphate ⇌ prenyl diphosphate in the cytosol. Isopentenyl-diphosphate delta3-delta2-isomerase, encoded by (H_akashiwo_Contig276_22_1 and H_akashiwo_Contig312_2_1) or (H_akashiwo_Contig18_113_1).
- (R)-mevalonate + ATP ⇌ H+ + (R)-5-phosphomevalonate + ADP in the cytosol. ATP:(R)-mevalonate 5-phosphotransferase, encoded by H_akashiwo_Contig254_41_1.

Genes: H_akashiwo_Contig162_19_1, H_akashiwo_Contig1429_4_1, H_akashiwo_Contig1429_3_1, H_akashiwo_Contig3050_1_1, H_akashiwo_Contig134_2_1, H_akashiwo_Contig1509_2_2, H_akashiwo_Contig199_9_1, H_akashiwo_Contig134_11_1, H_akashiwo_Contig844_1_1, H_akashiwo_Contig9_91_1, H_akashiwo_Contig1436_4_1, H_akashiwo_Contig1509_2_1, H_akashiwo_Contig1599_4_1, H_akashiwo_Contig1550_3_1, H_akashiwo_Contig3492_1_1, H_akashiwo_Contig452_17_1, H_akashiwo_Contig276_22_1, H_akashiwo_Contig312_2_1, H_akashiwo_Contig18_113_1, H_akashiwo_Contig254_41_1